Trehalose biosynthesis in Candidatus Criblamydia sequanensis CRIB-18

Class: Glycan biosynthesis. Proteins placed by automatic annotation (unreviewed entries).

Member: trehalose-phosphatase (EC 3.1.3.12). Genes: otsB (CSEC_1850, A0A090E1P3)
  alpha,alpha-trehalose 6-phosphate + H2O = alpha,alpha-trehalose + phosphate [RHEA:23420]
Other members. Genes: treZ (CSEC_1166, A0A090D1Q6)
